Cholesterol metabolism in Eggerthella lenta 16A
Subsystem of AGORA2 Eggerthella lenta 16A, a genome-scale metabolic model of Eggerthella lenta 16A, version 2.01. It holds 5 reactions and 6 genes.

1. Dimethylallyltranstransferase, EC 2.5.1.1
   Dimethylallyl diphosphate + Isopentenyl diphosphate => Geranyl diphosphate + Diphosphate  (cytosol)
   Rhea 22411; KEGG R01658; MetaNetX MNXR97512

2. Geranyltranstransferase, EC 2.5.1.10
   Geranyl diphosphate + Isopentenyl diphosphate => Farnesyl diphosphate + Diphosphate  (cytosol)
   Rhea 19364; KEGG R02003; MetaNetX MNXR99634

3. farnesyl-diphosphate:farnesyl-diphosphate farnesyltransferase (4,4-diapophytoene forming)
   2 Farnesyl diphosphate => Dehydrosqualene + 2 Diphosphate  (cytosol)
   Genes: Eggerthella_lenta_16A.CDS.3193 or Eggerthella_lenta_16A.CDS.3193_CDS
   MetaNetX MNXR67183

4. Farnesyltranstransferase, EC 2.5.1.29
   Farnesyl diphosphate + Isopentenyl diphosphate => 2-trans,6-trans,10-trans-geranylgeranyl diphosphate(3-) + Diphosphate  (cytosol)
   Genes: Eggerthella_lenta_16A.CDS.2981_CDS or Eggerthella_lenta_16A.CDS.2981
   MetaNetX MNXR55435

5. Farnesyltranstransferase (Trans, Trans, Cis-Geranylgeranyl Diphosphate-Generating), EC 2.5.1.-
   Farnesyl diphosphate + Isopentenyl diphosphate => Diphosphate + trans,trans,cis-Geranylgeranyl diphosphate  (cytosol)
   Genes: Eggerthella_lenta_16A.CDS.2192_CDS or Eggerthella_lenta_16A.CDS.2192
   MetaNetX MNXR99666

Genes: Eggerthella_lenta_16A.CDS.3193, Eggerthella_lenta_16A.CDS.3193_CDS, Eggerthella_lenta_16A.CDS.2981_CDS, Eggerthella_lenta_16A.CDS.2981, Eggerthella_lenta_16A.CDS.2192_CDS, Eggerthella_lenta_16A.CDS.2192